Protein translocation > chloroplast > thylakoid membrane SRP insertion system > stromal sorting factor (STIC2)
Solanum lycopersicum, MapMan bin assignment (PLAZA 5.0)

Identifier: 23.1.7.2
Parent bin: Protein translocation > chloroplast > thylakoid membrane SRP insertion system

Genes assigned to this bin (2):
- LOC101251012 (nucleoid-associated protein At4g30620, chloroplastic)
- LOC101266487 (nucleoid-associated protein At4g30620, chloroplastic-like)
